AGORA2 Paeniclostridium sordellii CBA7122: Urea cycle
Organism: Paeniclostridium sordellii CBA7122
4 reactions and 4 genes.
Reactions are grouped by the subsystem they have in other AGORA2 strains.

1. Arginase, EC 3.5.3.1
   L-arginine + Water → Ornithine + Urea  (cytoplasm)
   Genes: Paeniclostridium_sordellii_CBA7122__.RAST.CDS.508

2. ornithine carbamoyltransferase, EC 2.1.3.3
   Carbamoyl phosphate + Ornithine ⇌ L-citrulline + proton + hydrogenphosphate  (cytoplasm)
   Genes: Paeniclostridium_sordellii_CBA7122__.RAST.CDS.1716 or Paeniclostridium_sordellii_CBA7122__.RAST.CDS.799

3. L-Glutamate 5-Semialdehyde Dehydratase (Spontaneous)
   L-Glutamate 5-semialdehyde → 1-Pyrroline-5-carboxylate + Water + proton  (cytoplasm)

4. Spermidine Synthase, EC 2.5.1.16
   S-Adenosylmethioninamine + Putrescine → 5-Methylthioadenosine + proton + Spermidine  (cytoplasm)
   Genes: Paeniclostridium_sordellii_CBA7122__.RAST.CDS.808

Genes: Paeniclostridium_sordellii_CBA7122__.RAST.CDS.508, Paeniclostridium_sordellii_CBA7122__.RAST.CDS.1716, Paeniclostridium_sordellii_CBA7122__.RAST.CDS.799, Paeniclostridium_sordellii_CBA7122__.RAST.CDS.808